Protein export - Piscinibacter gummiphilus
KEGG pathway rgu03060
Organism: Piscinibacter gummiphilus (Prokaryotes > Bacteria > Betaproteobacteria > Piscinibacter)
Derived from the reference map by orthology, which does not show that the pathway is active here.
Class: Genetic Information Processing > Folding, sorting and degradation

The protein export is the active transport of proteins from the cytoplasm to the exterior of the cell, or to the periplasmic compartment in Gram-negative bacteria. The sec dependent pathway is the general protein export system that transports newly synthesized proteins into or across the cell membrane. The translocation channel is formed from a conserved trimeric membrane protein complex, called the Sec61/SecY complex. The twin-arginine translocation (Tat) pathway is another protein transport system that transports folded proteins in bacteria, archaea, and chloroplasts. Many Tat systems comprise three functionally different membrane proteins, TatA, TatB, and TatC, but TatA and TatE seem to have overlapping functions, with TatA having by far the more important role.

Genes:
  secY (A4W93_02700): preprotein translocase subunit SecY [K03076]
  A4W93_02525: preprotein translocase subunit SecE [K03073]
  A4W93_09440: preprotein translocase subunit SecG [K03075]
  A4W93_02770: preprotein translocase subunit SecD [K03072]
  A4W93_02775: preprotein translocase subunit SecF [K03074]
  A4W93_02765: preprotein translocase subunit YajC [K03210]
  A4W93_29215: membrane protein insertase YidC [K03217]
  secA (A4W93_21790): preprotein translocase subunit SecA [K03070; EC 7.4.2.8]
  A4W93_23800: protein-export chaperone SecB [K03071]
  A4W93_24135: signal recognition particle protein [K03106; EC 3.6.5.4]
  ffs (A4W93_16120): signal recognition particle sRNA small type [K01983]
  A4W93_24145: signal recognition particle-docking protein FtsY [K03110]
  A4W93_21870: preprotein translocase subunit TatA [K03116]
  tatB (A4W93_21865): preprotein translocase [K03117]
  A4W93_21860: twin-arginine protein translocation system subunit TatC [K03118]
  A4W93_12125: hypothetical protein [K03100; EC 3.4.21.89]
  A4W93_23340: S26 family signal peptidase [K03100; EC 3.4.21.89]
  A4W93_19320: signal peptidase II [K03101; EC 3.4.23.36]
